A KEGG organism pathway
Organism: Athene noctua (little owl) (Eukaryotes > Animals > Birds > Strigiformes)
Genes are placed on KEGG's reference pathway by orthology. The organism may not use every step.
Only part of this genome's gene assignments is listed here.

Genes
- ATP1B1 (141956906): sodium/potassium-transporting ATPase subunit beta [K01540]
- ATP1B3 (141963418): sodium/potassium-transporting ATPase subunit beta [K01540]
- ATP1B4 (141964829): sodium/potassium-transporting ATPase subunit beta [K01540]
- DAAM2 (141956417): dishevelled associated activator of morphogenesis [K04512]
- DAAM1 (141961665): dishevelled associated activator of morphogenesis [K04512]
- DCN (141959194): decorin [K04660]
- LAMA2 (141956161): laminin, alpha 1/2 [K05637]
- LAMA1 (141957529): laminin, alpha 1/2 [K05637]
- 141965508: actin beta/gamma 1 [K05692]
- ACTB (141966315): actin beta/gamma 1 [K05692]
- ACTG1 (141967657): actin beta/gamma 1 [K05692]
- VCL (141960920): vinculin [K05700]
- FN1 (141962327): fibronectin 1 [K05717]
- ITGB1 (141957862): integrin beta 1 [K05719]
- MYL1 (141962347): myosin light chain 1 [K05738]
- DIAPH3 (141963154): diaphanous 3 [K05745]
- SPTAN1 (141968539): spectrin alpha, non-erythrocytic (fodrin) [K06114]
- SPTBN1 (141959367): spectrin beta, non-erythrocytic 1/4/5 [K06115]
- SPTBN5 (141962050): spectrin beta, non-erythrocytic 1/4/5 [K06115]
- SPTBN4 (141972765): spectrin beta, non-erythrocytic 1/4/5 [K06115]
- COL1A2 (141957966): collagen type I alpha [K06236]
- COL1A1 (141970207): collagen type I alpha [K06236]
- COL4A2 (141962350): collagen type IV alpha [K06237]
- COL4A1 (141962363): collagen type IV alpha [K06237]
- COL4A4 (141962973): collagen type IV alpha [K06237]
- COL4A3 (141963224): collagen type IV alpha [K06237]
- COL4A6 (141964431): collagen type IV alpha [K06237]
- COL4A5 (141964432): collagen type IV alpha [K06237]
- COL6A2 (141962378): collagen type VI alpha [K06238]
- COL6A3 (141962393): collagen type VI alpha [K06238]
- COL6A1 (141962539): collagen type VI alpha [K06238]
- AGRN (141969206): agrin [K06254]
- HSPG2 (141969405): basement membrane-specific heparan sulfate proteoglycan core protein [K06255]
- SDC1 (141967788): syndecan 1 [K06257]
- ZYX (141955928): zyxin [K06273]
- ITGA2B (141970186): integrin alpha 2B [K06476]
- ITGA1 (141973286): integrin alpha 1 [K06480]
- ITGA2 (141973767): integrin alpha 2 [K06481]
- ITGA3 (141970348): integrin alpha 3 [K06482]
- ITGA4 (141962648): integrin alpha 4 [K06483]
- ITGA6 (141962805): integrin alpha 6 [K06485]
- ITGAV (141962416): integrin alpha V [K06487]
- ITGB3 (141970097): integrin beta 3 [K06493]
- ITGB4 (141967751): integrin beta 4 [K06525]
- ITGA7 (141971937): integrin alpha 7 [K06583]
- ITGA8 (141957927): integrin alpha 8 [K06584]
- ITGA9 (141958214): integrin alpha 9 [K06585]
- ITGA10 (141971508): integrin alpha 10 [K06586]
- ITGA11 (141965716): integrin alpha 11 [K06587]
- ITGB5 (141962311): integrin beta 5 [K06588]
- ITGB6 (141962293): integrin beta 6 [K06589]
- ITGB8 (141958001): integrin beta 8 [K06591]
- FBN1 (141965739): fibrillin 1 [K06825]
- NID1 (141956326): nidogen (entactin) [K06826]
- NID2 (141961730): nidogen (entactin) [K06826]
- DES (141962796): desmin [K07610]
- COL9A1 (141956003): collagen type IX alpha [K08131]
- COL9A3 (141967033): collagen type IX alpha [K08131]
- COL9A2 (141969831): collagen type IX alpha [K08131]
- CAPN3 (141961775): calpain-3 [K08573; EC 3.4.22.54]
- ANK3 (141968990): ankyrin-3 [K09259]
- CSRP2 (141959217): cysteine and glycine-rich protein [K09377]
- CSRP3 (141965830): cysteine and glycine-rich protein [K09377]
- CSRP1 (141969502): cysteine and glycine-rich protein [K09377]
- JUP (141970436): junction plakoglobin [K10056]
- MYL2 (141967294): myosin regulatory light chain 2 [K10351]
- MYH9 (141959056): myosin heavy chain 9/10/11/14 [K10352]
- MYH11 (141966360): myosin heavy chain 9/10/11/14 [K10352]
- MYH10 (141968005): myosin heavy chain 9/10/11/14 [K10352]
- ACTA1 (141969489): actin, alpha skeletal muscle [K10354]
- CAPZA2 (141959313): F-actin-capping protein subunit alpha [K10364]
- CAPZA1 (141969641): F-actin-capping protein subunit alpha [K10364]
- CAPZB (141969303): F-actin-capping protein subunit beta [K10365]
- DMD (141960263): dystrophin [K10366]
- 141965386: tropomodulin [K10370]
- 141965487: tropomodulin [K10370]
- TMOD4 (141971758): tropomodulin [K10370]
- TMOD1 (141973249): tropomodulin [K10370]
- TNNI1 (141969742): troponin I, slow skeletal muscle [K10371]
- TPM4 (141970894): tropomyosin 4 [K10375]
- DSP (141957717): desmoplakin [K10381]
- 141957208: plectin [K10388]
- TRIM54 (141967077): tripartite motif-containing protein 54 [K10653]
- TNNC2 (141966933): troponin C, skeletal muscle [K12042]
- TNNI2 (141965970): troponin I, fast skeletal muscle [K12043]
- TNNT2 (141969445): troponin T, cardiac muscle [K12045]
- ACTC1 (141962138): actin, alpha cardiac muscle [K12314]
- MYBPC1 (141958367): myosin-binding protein C, slow-type [K12557]
- SGCD (141965135): delta-sarcoglycan [K12563]
- SGCG (141964753): gamma-sarcoglycan [K12564]
- MYBPC3 (141962005): myosin-binding protein C, cardiac-type [K12568]
- MYL3 (141958248): myosin light chain 3 [K12749]
- 141970105: myosin light chain 4 [K12750]
- MYL9 (141967003): myosin regulatory light chain 9 [K12755]
- FHL2 (141961906): four and a half LIM domains protein 2 [K14380]
- SDC3 (141969815): syndecan 3 [K16337]
- SDC4 (141966984): syndecan 4 [K16338]
- THBS1 (141962119): thrombospondin 1 [K16857]
- FBLN1 (141958416): fibulin 1/2 [K17307]
- FBLN2 (141964076): fibulin 1/2 [K17307]
- OBSCN (141958257): obscurin-RhoGEF [K17531; EC 2.7.11.1]
- SYNE1 (141956229): nesprin-1 [K19326]
- SYNE2 (141961690): nesprin-2 [K19346]
- SUN1 (141966674): SUN domain-containing protein 1/2 [K19347]
- LBR (141956520): Delta14-sterol reductase (lamin-B receptor) [K19532; EC 1.3.1.70]
- COL11A2 (141972580): collagen alpha-2(XI) chain isoform X1 [K19721]
- TCAP (141970193): telethonin [K19879]
- ACTN2 (141956333): actinin alpha 2/3 [K21073]
- ANKRD1 (141960988): ankyrin repeat domain-containing protein 1 [K21433]
- SYNE3 (141961607): nesprin-3 [K21761]
- MYPN (141968953): myopalladin [K22028]
- LMOD2 (141959329): leiomodin [K22030]
- LMOD1 (141969506): leiomodin [K22030]
- SSPN (141959034): sarcospan [K22194]
- 141970846: fibrillin 2/3 [K23342]
- FBN2 (141973123): fibrillin 2/3 [K23342]
- PDLIM3 (141960407): PDZ and LIM domain protein 1/2/3/4 [K23353]
- PDLIM4 (141965120): PDZ and LIM domain protein 1/2/3/4 [K23353]
- FMNL2 (141962282): formic-like protein [K23957]
- FMNL1 (141970117): formic-like protein [K23957]
- FMNL3 (141971982): formic-like protein [K23957]
- INF2 (141961662): inverted formin-2 [K23958]
- SNTA1 (141967047): alpha-syntrophin [K24063]
- SYNPO2 (141960191): synaptopodin-2 [K24066]
- 141968103: myosin heavy chain, skeletal muscle, adult-like [K24220]
- FHL3 (141969843): four and a half LIM domains protein 3 [K24414]
- NRAP (141961143): nebulin-related-anchoring protein [K24421]
- MYBPH (141969627): myosin-binding protein H [K24494]
- DTNA (141957466): dystrobrevin alpha [K26998]
- SGCE (141957968): epsilon-sarcoglycan [K27061]
- XIRP1 (141957809): xin actin-binding repeat-containing protein [K27381]
- FLNC (141959480): filamin-C [K27393]
- TMEM43 (141964385): transmembrane protein 43 [K27488]

Name of this pathway: Cytoskeleton in muscle cells - Athene noctua (little owl)
KEGG pathway anoc04820
Class: Cellular Processes > Cell motility
